Pyruvate metabolism - Candidatus Riesia pediculischaeffi
KEGG pathway rped00620
Organism: Candidatus Riesia pediculischaeffi (Prokaryotes > Bacteria > Enterobacteria > Riesia)
The steps and any description are KEGG's general ones. This genome's genes are matched to them by orthology.
Only part of this genome's gene assignments is listed here.
Class: Metabolism > Carbohydrate metabolism

## Reactions
- Pyruvate + Thiamin diphosphate => 2-(alpha-Hydroxyethyl)thiamine diphosphate. Pyruvate + Thiamin diphosphate <=> 2-(alpha-Hydroxyethyl)thiamine diphosphate + CO2 (R00014, EC 1.2.4.1). Catalysed by pyruvate dehydrogenase E1 component: aceE (AOQ87_02150).
- 2-(alpha-Hydroxyethyl)thiamine diphosphate + Enzyme N6-(lipoyl)lysine <=> [Dihydrolipoyllysine-residue acetyltransferase] S-acetyldihydrolipoyllysine + Thiamin diphosphate (R03270, EC 1.2.4.1). Catalysed by pyruvate dehydrogenase E1 component: aceE.
- Acetyl-CoA => Malonyl-CoA. ATP + Acetyl-CoA + HCO3- <=> ADP + Orthophosphate + Malonyl-CoA (R00742, EC 6.4.1.2). Catalysed by acetyl-CoA carboxylase carboxyl transferase subunit alpha: AOQ87_01110; acetyl-CoA carboxylase biotin carboxyl carrier protein: AOQ87_02560.
